Ligand: btc
Organism: Xenopus tropicalis

Receptors in cell-cell communication lists:
egfr: listed by ConnectomeDB2025; inferred from the human pair; PMID 21897861, 8144591, 9528863
erbb2: listed by ConnectomeDB2025; inferred from the human pair; PMID 21897861, 25086039
erbb3: listed by ConnectomeDB2025; inferred from the human pair; PMID 9312020
erbb4: listed by ConnectomeDB2025; inferred from the human pair; PMID 11254912